Organism: Chenopodium quinoa
Source: MapMan bin assignment (PLAZA 5.0)

Genes assigned to this bin (1):
- AUR62036627

MapMan bin: Photosynthesis > photophosphorylation > photosystem I > PS-I complex > apoprotein component PsaA
Identifier: 1.1.4.2.1
Parent bin: Photosynthesis > photophosphorylation > photosystem I > PS-I complex
